L-tryptophan biosynthesis in Absidia repens

Class: Amino-acid biosynthesis. Proteins placed by automatic annotation (unreviewed entries).

Sub-pathway: L-tryptophan from chorismate
Step 4 of 5: indole-3-glycerol-phosphate synthase (EC 4.1.1.48); phosphoribosylanthranilate isomerase (EC 5.3.1.24); anthranilate synthase (EC 4.1.3.27). Genes: BCR42DRAFT_407995 (A0A1X2ISX1), BCR42DRAFT_406695 (A0A1X2IV43)
  1-(2-carboxyphenylamino)-1-deoxy-D-ribulose 5-phosphate + H(+) = (1S,2R)-1-C-(indol-3-yl)glycerol 3-phosphate + CO2 + H2O [RHEA:23476]
  N-(5-phospho-beta-D-ribosyl)anthranilate = 1-(2-carboxyphenylamino)-1-deoxy-D-ribulose 5-phosphate [RHEA:21540]
  chorismate + L-glutamine = anthranilate + pyruvate + L-glutamate + H(+) [RHEA:21732]
Step 5 of 5: tryptophan synthase (EC 4.2.1.20). Genes: BCR42DRAFT_382862 (A0A1X2I2N0)
  (1S,2R)-1-C-(indol-3-yl)glycerol 3-phosphate + L-serine = D-glyceraldehyde 3-phosphate + L-tryptophan + H2O [RHEA:10532]

Not placed at a step:
Other members. Genes: BCR42DRAFT_358322 (A0A1X2I657)
